Pathway: Mismatch repair - Diaphorobacter aerolatus
KEGG pathway daer03430
Organism: Diaphorobacter aerolatus (Prokaryotes > Bacteria > Betaproteobacteria > Diaphorobacter)
Derived from the reference map by orthology, which does not show that the pathway is active here.
Class: Genetic Information Processing > Replication and repair

## Genes
- mutL (H9K75_18685): DNA mismatch repair endonuclease MutL [K03572]
- H9K75_03990: ATP-dependent helicase [K03657; EC 5.6.2.4]
- sbcB (H9K75_00760): exodeoxyribonuclease I [K01141; EC 3.1.11.1]
- xseB (H9K75_06750): exodeoxyribonuclease VII small subunit [K03602; EC 3.1.11.6]
- H9K75_10185: single-stranded DNA-binding protein [K03111]
- ssb (H9K75_14430): single-stranded DNA-binding protein [K03111]
- H9K75_20145: single-stranded DNA-binding protein [K03111]
- dnaX (H9K75_03560): DNA polymerase III subunit gamma/tau [K02343; EC 2.7.7.7]
- H9K75_15295: DNA polymerase III subunit delta [K02340; EC 2.7.7.7]
- dnaQ (H9K75_00620): DNA polymerase III subunit epsilon [K02342; EC 2.7.7.7]
- H9K75_13310: 3'-5' exonuclease [K02342; EC 2.7.7.7]
- H9K75_00985: DNA polymerase III subunit chi [K02339; EC 2.7.7.7]
- ligA (H9K75_01865): NAD-dependent DNA ligase LigA [K01972; EC 6.5.1.2]
- H9K75_14400: Dam family site-specific DNA-(adenine-N6)-methyltransferase [K06223; EC 2.1.1.72]
